Tetrahydrofolate interconversion in Coleophoma cylindrospora

Class: One-carbon metabolism. Proteins placed by automatic annotation (unreviewed entries).

Member: glycine hydroxymethyltransferase (EC 2.1.2.1). Genes: BP6252_14151 (A0A3D8Q498), BP6252_12291 (A0A3D8QGT8), BP6252_09378 (A0A3D8R1R1)
  (6R)-5,10-methylene-5,6,7,8-tetrahydrofolate + glycine + H2O = (6S)-5,6,7,8-tetrahydrofolate + L-serine [RHEA:15481]
Member: formate--tetrahydrofolate ligase (EC 6.3.4.3). Genes: BP6252_13438 (A0A3D8Q8N9)
  (6S)-5,6,7,8-tetrahydrofolate + formate + ATP = (6R)-10-formyltetrahydrofolate + ADP + phosphate [RHEA:20221]
Other members. Genes: BP6252_04396 (A0A3D8S0G2), BP6252_03020 (A0A3D8S6K6)
